Chorismate biosynthesis in Brucella thiophenivorans

Class: Metabolic intermediate biosynthesis. Proteins placed by automatic annotation (unreviewed entries).

Sub-pathway: chorismate from D-erythrose 4-phosphate and phosphoenolpyruvate
Step 2 of 7: 3-dehydroquinate synthase (EC 4.2.3.4). Genes: aroB (CEV31_1028, A0A256G0W2)
  7-phospho-2-dehydro-3-deoxy-D-arabino-heptonate = 3-dehydroquinate + phosphate [RHEA:21968]
Step 3 of 7: 3-dehydroquinate dehydratase (EC 4.2.1.10). Genes: aroQ (CEV31_2357, A0A256FWE7)
  3-dehydroquinate = 3-dehydroshikimate + H2O [RHEA:21096]
Step 4 of 7: shikimate dehydrogenase (NADP(+)) (EC 1.1.1.25). Genes: aroE (CEV31_1084, A0A256FY21)
  shikimate + NADP(+) = 3-dehydroshikimate + NADPH + H(+) [RHEA:17737]
Step 5 of 7: shikimate kinase (EC 2.7.1.71). Genes: aroK (CEV31_1029, A0A256G147)
  shikimate + ATP = 3-phosphoshikimate + ADP + H(+) [RHEA:13121]
Step 6 of 7: 3-phosphoshikimate 1-carboxyvinyltransferase (EC 2.5.1.19). Genes: aroA (CEV31_1244, A0A256FYG7)
  3-phosphoshikimate + phosphoenolpyruvate = 5-O-(1-carboxyvinyl)-3-phosphoshikimate + phosphate [RHEA:21256]
Step 7 of 7: chorismate synthase (EC 4.2.3.5). Genes: aroC (CEV31_1686, A0A256FZU7)
  5-O-(1-carboxyvinyl)-3-phosphoshikimate = chorismate + phosphate [RHEA:21020]
